One subsystem of EMBL GEMs Virgibacillus halodenitrificans PDB F2, a genome-scale metabolic model of Virgibacillus halodenitrificans PDB F2: 9 reactions and 7 genes.
The model file names no subsystems; reactions are grouped by the subsystem or pathway that their identifiers have in BiGG, VMH, KEGG or MetaCyc, so a group may be only a fragment of its pathway.

1. Deoxycytidine kinase, EC 2.7.1.145, 2.7.1.213, 2.7.1.74
   ATP + Deoxycytidine => ADP + DCMP + H+  (cytosol)
   Genes: BME96_RS00120 [WP_019377797_1]

2. Deoxyinosine kinase
   ATP + Deoxyinosine => ADP + DIMP  (cytosol)
   Genes: BME96_RS00125 [WP_019377796_1]

3. NAD kinase  GTP, EC 2.7.1.23
   GTP + NAD+ => GDP + H+ + NADP+  (cytosol)
   Genes: BME96_RS04825 [WP_019378862_1]

4. NAD kinase  dATP, EC 2.7.1.23
   DATP + NAD+ => DADP + H+ + NADP+  (cytosol)
   Genes: BME96_RS04825 [WP_019378862_1]

5. NAD kinase  dGTP, EC 2.7.1.23
   DGTP + NAD+ => DGDP + H+ + NADP+  (cytosol)
   Genes: BME96_RS04825 [WP_019378862_1]

6. NAD kinase  dCTP, EC 2.7.1.23
   DCTP + NAD+ => DCDP + H+ + NADP+  (cytosol)
   Genes: BME96_RS04825 [WP_019378862_1]

7. NAD kinase  dTTP, EC 2.7.1.23
   DTTP + NAD+ => DTDP + H+ + NADP+  (cytosol)
   Genes: BME96_RS04825 [WP_019378862_1]

8. Phosphoribosylformylglycinamidine synthase, EC 6.3.5.3
   ATP + N2-Formyl-N1-(5-phospho-D-ribosyl)glycinamide + L-Glutamine + H2O => ADP + 2-(Formamido)-N1-(5-phospho-D-ribosyl)acetamidine + L-Glutamate + 2 H+ + Phosphate  (cytosol)
   Genes: purS [WP_019378788_1] and purQ [WP_071648216_1] and purL [WP_071648217_1]

9. Phosphoribosylaminoimidazole synthetase, EC 6.3.3.1
   ATP + 2-(Formamido)-N1-(5-phospho-D-ribosyl)acetamidine => ADP + 5-amino-1-(5-phospho-D-ribosyl)imidazole + H+ + Phosphate  (cytosol)
   Genes: purM [WP_071648219_1]

Subsystem: Nucleotides and nucleic acids